# Lipid metabolism > fatty acid biosynthesis > plastidial fatty acid synthase (ptFAS) system > ketoacyl-ACP reductase (KAR)

Organism: Zostera marina
Source: MapMan bin assignment (PLAZA 5.0)

Genes assigned to this bin (1):
- Zosma03g33130

Identifier: 5.1.4.4
Parent bin: Lipid metabolism > fatty acid biosynthesis > plastidial fatty acid synthase (ptFAS) system
